A KEGG organism pathway
Organism: Sugiyamaella lignohabitans (Eukaryotes > Fungi > Ascomycetes > Dipodascomycetes)
Genes are placed on KEGG's reference pathway by orthology. The organism may not use every step.

Reaction sequence 1 (genes listed for only part of it):
1) D-Galacturonate => L-Galactonate. Reaction R07676 or R10565. No gene is listed for this step.
2) L-Galactonate => 2-Dehydro-3-deoxy-L-galactonate. L-Galactonate <=> 2-Dehydro-3-deoxy-L-galactonate + H2O (R10532, EC 4.2.1.146). Catalysed by L-galactonate dehydratase: AWJ20_3253, AWJ20_3295.
3) 2-Dehydro-3-deoxy-L-galactonate => L-Glyceraldehyde. 2-Dehydro-3-deoxy-L-galactonate <=> Pyruvate + L-Glyceraldehyde (R10550, EC 4.1.2.54). Catalysed by L-threo-3-deoxy-hexylosonate aldolase: AWJ20_3293.
4) L-Glyceraldehyde => Glycerol. L-Glyceraldehyde + NADPH + H+ <=> Glycerol + NADP+ (R10563, EC 1.1.1.372). Catalysed by L-glyceraldehyde reductase: YPR1 (AWJ20_926).

Further reactions:
  D-Glucuronate <=> L-Gulonate. L-Gulonate + NADP+ <=> D-Glucuronate + NADPH + H+ (R01481, EC 1.1.1.2). Catalysed by alcohol dehydrogenase (NADP+): ADH6 (AWJ20_360).
  Xylitol <=> D-Xylulose. Xylitol + NAD+ <=> D-Xylulose + NADH + H+ (R01896, EC 1.1.1.14, 1.1.1.9). Catalysed by L-iditol 2-dehydrogenase: XYL2 (AWJ20_631); D-xylulose reductase: SOR1 (AWJ20_4946).
  D-Xylulose <=> D-Xylulose 5-phosphate. ATP + D-Xylulose <=> ADP + D-Xylulose 5-phosphate (R01639, EC 2.7.1.17). Catalysed by xylulokinase: XKS1 (AWJ20_2394).
  Digalacturonate => D-Galacturonate. Digalacturonate + H2O <=> 2 D-Galacturonate (R07413, EC 3.2.1.67). Catalysed by galacturan 1,4-alpha-galacturonidase: PGU1 (AWJ20_620).
  D-Glucose 1-phosphate => UDP-glucose. UTP + D-Glucose 1-phosphate <=> Diphosphate + UDP-glucose (R00289, EC 2.7.7.9). Catalysed by UTP--glucose-1-phosphate uridylyltransferase: UGP1 (AWJ20_1132).
  Xylitol <=> D-Xylose. Xylitol + NADP+ <=> D-Xylose + NADPH + H+ (R01431, EC 1.1.1.307, 1.1.1.431). Catalysed by D-xylose reductase: GRE3 (AWJ20_3140).
  D-Xylose => D-Xylonolactone. D-Xylose + NADP+ <=> D-Xylonolactone + NADPH + H+ (R01430, EC 1.1.1.179). Catalysed by D-xylose 1-dehydrogenase (NADP+, D-xylono-1,5-lactone-forming): AWJ20_294.
  D-Xylose => Xylitol. Xylitol + NAD+ <=> D-Xylose + NADH + H+ (R09477, EC 1.1.1.307, 1.1.1.430). Catalysed by D-xylose reductase: GRE3.
  Pectate => D-Galacturonate. Pectate + H2O <=> D-Galacturonate + Pectate (R01982, EC 3.2.1.67). Catalysed by galacturan 1,4-alpha-galacturonidase: PGU1.
  2-Dehydro-3-deoxy-D-gluconate <=> (4S)-4,6-Dihydroxy-2,5-dioxohexanoate. 2-Dehydro-3-deoxy-D-gluconate + NAD+ <=> (4S)-4,6-Dihydroxy-2,5-dioxohexanoate + NADH + H+ (R01542, EC 1.1.1.127). Catalysed by 2-dehydro-3-deoxy-D-gluconate 5-dehydrogenase: SPS19 (AWJ20_3372), SPS19 (AWJ20_630).
  D-Ribulose 5-phosphate <=> D-Xylulose 5-phosphate (R01529, EC 5.1.3.1). Catalysed by ribulose-phosphate 3-epimerase: RPE1 (AWJ20_1538).
  D-Ribulose <=> D-Ribulose 5-phosphate. ATP + D-Ribulose <=> ADP + D-Ribulose 5-phosphate (R01526, EC 2.7.1.47). Catalysed by D-ribulokinase: AWJ20_4077.
  L-Arabitol <=> L-Arabinose. L-Arabitol + NAD+ <=> L-Arabinose + NADH + H+ (R01758, EC 1.1.1.-). Catalysed by L-arabinose reductase: GCY1 (AWJ20_1574).
  L-Arabitol <=> L-Xylulose. L-Arabitol + NAD+ <=> L-Xylulose + NADH + H+ (R01903, EC 1.1.1.12). Catalysed by L-arabinitol 4-dehydrogenase: SOR1 (AWJ20_2758).
  D-Arabitol <=> D-Ribulose. D-Arabitol + NAD+ <=> D-Ribulose + NADH + H+ (R07134, EC 1.1.1.250). Catalysed by D-arabinitol 2-dehydrogenase: SPS19 (AWJ20_3749).

The pathway described above: Pentose and glucuronate interconversions - Sugiyamaella lignohabitans
KEGG pathway slb00040
Class: Metabolism > Carbohydrate metabolism
